(R)-pantothenate biosynthesis in Pigmentiphaga humi

Class: Cofactor biosynthesis. Proteins placed by automatic annotation (unreviewed entries).

Sub-pathway: (R)-pantoate from 3-methyl-2-oxobutanoate
Step 1 of 2: 3-methyl-2-oxobutanoate hydroxymethyltransferase (EC 2.1.2.11). Genes: panB (PIGHUM_01904, A0A3P4B0M0)
  (6R)-5,10-methylene-5,6,7,8-tetrahydrofolate + 3-methyl-2-oxobutanoate + H2O = 2-dehydropantoate + (6S)-5,6,7,8-tetrahydrofolate [RHEA:11824]
Step 2 of 2: 2-dehydropantoate 2-reductase (EC 1.1.1.169). Genes: panE_1 (PIGHUM_01700, A0A3P4AZZ8), panE_2 (PIGHUM_02541, A0A3P4B2F4), PIGHUM_03880 (A0A3P4B831)
  (R)-pantoate + NADP(+) = 2-dehydropantoate + NADPH + H(+) [RHEA:16233]

Sub-pathway: beta-alanine from L-aspartate
Step 1 of 1: aspartate 1-decarboxylase (EC 4.1.1.11). Genes: panD (PIGHUM_01152, A0A3P4AZA7)
  L-aspartate + H(+) = beta-alanine + CO2 [RHEA:19497]

Sub-pathway: (R)-pantothenate from (R)-pantoate and beta-alanine
Step 1 of 1: pantoate--beta-alanine ligase (AMP-forming) (EC 6.3.2.1). Genes: panC (PIGHUM_02234, A0A3P4B1J4)
  (R)-pantoate + beta-alanine + ATP = (R)-pantothenate + AMP + diphosphate + H(+) [RHEA:10912]
